Chorismate biosynthesis in Zavarzinia compransoris

Class: Metabolic intermediate biosynthesis. Proteins placed by automatic annotation (unreviewed entries).

Sub-pathway: chorismate from D-erythrose 4-phosphate and phosphoenolpyruvate
Step 2 of 7: 3-dehydroquinate synthase (EC 4.2.3.4). Genes: aroB (DKG75_01315, A0A317EAR4)
  7-phospho-2-dehydro-3-deoxy-D-arabino-heptonate = 3-dehydroquinate + phosphate [RHEA:21968]
Step 3 of 7: 3-dehydroquinate dehydratase (EC 4.2.1.10). Genes: aroQ (DKG75_05675, A0A317EBD3)
  3-dehydroquinate = 3-dehydroshikimate + H2O [RHEA:21096]
Step 4 of 7: shikimate dehydrogenase (NADP(+)) (EC 1.1.1.25). Genes: aroE (DKG75_11730, A0A317E2M4)
  shikimate + NADP(+) = 3-dehydroshikimate + NADPH + H(+) [RHEA:17737]
Step 5 of 7: shikimate kinase (EC 2.7.1.71). Genes: aroK (DKG75_01320, A0A317EAC6)
  shikimate + ATP = 3-phosphoshikimate + ADP + H(+) [RHEA:13121]
Step 6 of 7: 3-phosphoshikimate 1-carboxyvinyltransferase (EC 2.5.1.19). Genes: aroA (DKG75_21585, A0A317DTQ0)
  3-phosphoshikimate + phosphoenolpyruvate = 5-O-(1-carboxyvinyl)-3-phosphoshikimate + phosphate [RHEA:21256]
Step 7 of 7: chorismate synthase (EC 4.2.3.5). Genes: aroC (DKG75_17210, A0A317E0P6)
  5-O-(1-carboxyvinyl)-3-phosphoshikimate = chorismate + phosphate [RHEA:21020]
